Organism: Oryza sativa ssp. indica
Source: MapMan bin assignment (PLAZA 5.0)

Genes assigned to this bin (1):
- OsR498G0102357800.01

MapMan bin: Cell wall organisation > cutin and suberin > cuticular lipid formation > monoacylglyceryl ester monomer biosynthesis > cutin sn-glycerol-3-phosphate acyltransferase
Identifier: 21.9.1.5.1
Parent bin: Cell wall organisation > cutin and suberin > cuticular lipid formation > monoacylglyceryl ester monomer biosynthesis
